# Nucleotide excision repair - Candidatus Nitrospira inopinata
KEGG pathway nio03420
Organism: Candidatus Nitrospira inopinata (Prokaryotes > Bacteria > Nitrospirota > Nitrospira)
Derived from the reference map by orthology, which does not show that the pathway is active here.
Class: Genetic Information Processing > Replication and repair

Nucleotide excision repair (NER) is a mechanism to recognize and repair bulky DNA damage caused by compounds, environmental carcinogens, and exposure to UV-light. In humans hereditary defects in the NER pathway are linked to at least three diseases: xeroderma pigmentosum (XP), Cockayne syndrome (CS), and trichothiodystrophy (TTD). The repair of damaged DNA involves at least 30 polypeptides within two different sub-pathways of NER known as transcription-coupled repair (TCR-NER) and global genome repair (GGR-NER). TCR refers to the expedited repair of lesions located in the actively transcribed strand of genes by RNA polymerase II (RNAP II). In GGR-NER the first step of damage recognition involves XPC-hHR23B complex together with XPE complex (in prokaryotes, uvrAB complex). The following steps of GGR-NER and TCR-NER are similar.

## Genes
- mfd (NITINOP_1469): Transcription-repair-coupling factor [K03723; EC 5.6.2.4]
- uvrA (NITINOP_1347): Excinuclease ABC, subunit A [K03701]
- uvrA (NITINOP_3268): UvrABC system protein A [K03701]
- uvrB (NITINOP_3259): excinulease of nucleotide excision repair, DNA damage recognition component [K03702]
- uvrC (NITINOP_1361): UvrABC system protein C [K03703]
- NITINOP_1711: ATP-dependent DNA helicase [K03657; EC 5.6.2.4]
- polA (NITINOP_1635): DNA polymerase I [K02335; EC 2.7.7.7]
- ligA (NITINOP_2058): DNA ligase [K01972; EC 6.5.1.2]
